One subsystem of AGORA2 Jeddahella massiliensis OL 1, a genome-scale metabolic model of Jeddahella massiliensis OL 1, version 2.01: 14 reactions and 20 genes.
Reactions are grouped by the subsystem they have in other AGORA2 strains.

1. aspartate kinase, irreversible
   L-aspartate + ATP => 4-Phospho-L-aspartate + ADP  (cytoplasm)
   Genes: Jeddahella_massiliensis_OL_1.RAST.CDS.61

2. aspartate-semialdehyde dehydrogenase, EC 1.2.1.11
   L-Aspartate 4-semialdehyde + NADP+ + phosphate <=> 4-Phospho-L-aspartate + H+ + NADPH  (cytoplasm)
   Genes: Jeddahella_massiliensis_OL_1.RAST.CDS.60

3. glycine cleavage complex, EC 2.1.2.10
   S-Aminomethyldihydrolipoylprotein + 5,6,7,8-Tetrahydrofolate => Dihydrolipolprotein + 5,10-Methylenetetrahydrofolate + Ammonium  (cytoplasm)
   Genes: Jeddahella_massiliensis_OL_1.RAST.CDS.2207 and unknown gene

4. Glycine Hydroxymethyltransferase, Reversible, EC 2.1.2.1
   L-serine + 5,6,7,8-Tetrahydrofolate <=> Glycine + H2O + 5,10-Methylenetetrahydrofolate  (cytoplasm)
   Genes: Jeddahella_massiliensis_OL_1.RAST.CDS.873

5. homoserine dehydrogenase (NADH), EC 1.1.1.3
   L-homoserine + NAD+ <=> L-Aspartate 4-semialdehyde + H+ + NADH  (cytoplasm)
   Genes: Jeddahella_massiliensis_OL_1.RAST.CDS.62

6. homoserine dehydrogenase (NADPH), EC 1.1.1.3
   L-homoserine + NADP+ <=> L-Aspartate 4-semialdehyde + H+ + NADPH  (cytoplasm)
   Genes: Jeddahella_massiliensis_OL_1.RAST.CDS.62

7. homoserine kinase, EC 2.7.1.39
   ATP + L-homoserine => ADP + H+ + O-phosphonato-L-homoserine(2-)  (cytoplasm)
   Genes: Jeddahella_massiliensis_OL_1.RAST.CDS.64

8. Threonine Synthase, EC 4.2.3.1
   H2O + O-phosphonato-L-homoserine(2-) => phosphate + L-threonine  (cytoplasm)
   Genes: Jeddahella_massiliensis_OL_1.RAST.CDS.63

9. Threonine aldolase
   L-threonine => Acetaldehyde + Glycine  (cytoplasm)
   Genes: Jeddahella_massiliensis_OL_1.RAST.CDS.1153

10. L-Threonine Deaminase, EC 4.3.1.19
   L-threonine => 2-Oxobutanoate + Ammonium  (cytoplasm)
   Genes: Jeddahella_massiliensis_OL_1.RAST.CDS.1232

11. 3-Phospho-D-glycerateNAD+ 2-oxidoreductase, EC 1.1.1.95
   3-Phospho-D-glycerate + NAD+ <=> 3-phosphonatooxypyruvate(3-) + H+ + NADH  (cytoplasm)
   Genes: Jeddahella_massiliensis_OL_1.RAST.CDS.1044 or Jeddahella_massiliensis_OL_1.RAST.CDS.1465 or Jeddahella_massiliensis_OL_1.RAST.CDS.849 or Jeddahella_massiliensis_OL_1.RAST.CDS.1640 or Jeddahella_massiliensis_OL_1.RAST.CDS.1171 or Jeddahella_massiliensis_OL_1.RAST.CDS.2028 or Jeddahella_massiliensis_OL_1.RAST.CDS.885

12. Phosphoserine Transaminase, EC 2.6.1.52
   3-phosphonatooxypyruvate(3-) + L-glutamate => 2-Oxoglutarate + O-Phospho-L-serine  (cytoplasm)
   Genes: Jeddahella_massiliensis_OL_1.RAST.CDS.2029

13. Phosphoserine Phosphatase (L-Serine), EC 3.1.3.3
   H2O + O-Phospho-L-serine => phosphate + L-serine  (cytoplasm)
   Genes: Jeddahella_massiliensis_OL_1.RAST.CDS.1560

14. sarcosine oxidase, EC 1.5.3.1
   H2O + O2 + Sarcosine => formaldehyde + Glycine + Hydrogen peroxide  (cytoplasm)
   Genes: (Jeddahella_massiliensis_OL_1.RAST.CDS.1899 or Jeddahella_massiliensis_OL_1.RAST.CDS.1900) and unknown gene

Subsystem: Glycine, serine, alanine, and threonine metabolism